Organism: Thermosyntropha lipolytica DSM 11003. Proteins placed by automatic annotation (unreviewed entries).

Sub-pathway: 2-hydroxy-3-oxobutyl phosphate from D-ribulose 5-phosphate
Step 1 of 1: 3,4-dihydroxy-2-butanone-4-phosphate synthase (EC 4.1.99.12); GTP cyclohydrolase II (EC 3.5.4.25). Genes: ribBA (SAMN02745221_01895, A0A1M5QZ14)
  D-ribulose 5-phosphate = (2S)-2-hydroxy-3-oxobutyl phosphate + formate + H(+) [RHEA:18457]
  GTP + 4 H2O = 2,5-diamino-6-hydroxy-4-(5-phosphoribosylamino)-pyrimidine + formate + 2 phosphate + 3 H(+) [RHEA:23704]

Sub-pathway: 5-amino-6-(D-ribitylamino)uracil from GTP
Step 2 of 4: diaminohydroxyphosphoribosylaminopyrimidine deaminase (EC 3.5.4.26); 5-amino-6-(5-phosphoribosylamino)uracil reductase (EC 1.1.1.193). Genes: SAMN02745221_01893 (A0A1M5R028)
  2,5-diamino-6-hydroxy-4-(5-phosphoribosylamino)-pyrimidine + H2O + H(+) = 5-amino-6-(5-phospho-D-ribosylamino)uracil + NH4(+) [RHEA:21868]
  5-amino-6-(5-phospho-D-ribitylamino)uracil + NADP(+) = 5-amino-6-(5-phospho-D-ribosylamino)uracil + NADPH + H(+) [RHEA:17845]

Sub-pathway: riboflavin from 2-hydroxy-3-oxobutyl phosphate and 5-amino-6-(D-ribitylamino)uracil
Step 1 of 2: 6,7-dimethyl-8-ribityllumazine synthase (EC 2.5.1.78). Genes: ribH (SAMN02745221_01896, A0A1M5QZR1)
  (2S)-2-hydroxy-3-oxobutyl phosphate + 5-amino-6-(D-ribitylamino)uracil = 6,7-dimethyl-8-(1-D-ribityl)lumazine + phosphate + 2 H2O + H(+) [RHEA:26152]

Pathway: riboflavin biosynthesis (cofactor biosynthesis) in Thermosyntropha lipolytica DSM 11003.
